EMBL GEMs Anaeromyxobacter dehalogenans 2CP 1: Lysine metabolism
Organism: Anaeromyxobacter dehalogenans 2CP 1
6 reactions and 3 genes.
The model file names no subsystems; reactions are grouped by the subsystem or pathway that their identifiers have in BiGG, VMH, KEGG or MetaCyc, so a group may be only a fragment of its pathway.

1. Lysine oxygenase (LYSMO), EC 1.13.12.2
   L-Lysine + O2 → CO2 + H+ + H2O + 5-Aminopentanamide  (cytosol)

2. APENTAMAH, EC 3.5.1.30
   H2O + 5-Aminopentanamide → 5-Aminopentanoate + Ammonia  (cytosol)

3. 5-aminopentanoate:2-oxoglutarate aminotransferase (APTNAT), EC 2.6.1.48
   2-Oxoglutarate + 5-Aminopentanoate ⇌ L-Glutamate + 5-Oxopentanoate  (cytosol)

4. Glutarate-semialdehyde:NAD+ oxidoreductase (OXPTNDH), EC 1.2.1.20
   H2O + NAD+ + 5-Oxopentanoate → 2 H+ + NADH + Glutarate  (cytosol)
   Genes: WP_011420046.1 or WP_015934373.1

5. Glutaryl-CoA synthetase (GLCOAS), EC 6.2.1.6
   ATP + CoA + Glutarate → ADP + Phosphate + Glutaryl-CoA  (cytosol)
   Genes: WP_012633492.1

6. Glutaryl-CoA dehydrogenase (citosol) (GLUTCOADHc), EC 1.3.99.7
   FAD + H+ + Glutaryl-CoA → Crotonoyl-CoA + CO2 + FADH2  (cytosol)